Pathway: Lysine degradation - Adhaeribacter swui
KEGG pathway aswu00310
Organism: Adhaeribacter swui (Prokaryotes > Bacteria > Bacteroidota > Adhaeribacter)
Genes are placed on KEGG's reference pathway by orthology. The organism may not use every step.
Class: Metabolism > Amino acid metabolism

Reactions:
  5-Oxopentanoate <=> Glutarate. 5-Oxopentanoate + NAD+ + H2O <=> Glutarate + NADH + H+ (R02401, EC 1.2.1.20). Catalysed by succinate-semialdehyde dehydrogenase / glutarate-semialdehyde dehydrogenase: HUW51_15535.
  Glutaryl-CoA => Crotonoyl-CoA. Glutaryl-CoA + Electron-transferring flavoprotein <=> Crotonoyl-CoA + Reduced electron-transferring flavoprotein + CO2 (R02488, EC 1.3.8.6). Catalysed by glutaryl-CoA dehydrogenase: HUW51_16545.
  Acetoacetyl-CoA => Acetyl-CoA. 2 Acetyl-CoA <=> CoA + Acetoacetyl-CoA (R00238, EC 2.3.1.9). Catalysed by acetyl-CoA C-acetyltransferase: HUW51_22925.
  L-2-Aminoadipate 6-semialdehyde <=> L-2-Aminoadipate (R13037). Catalysed by L-aminoadipate-semialdehyde dehydrogenase: HUW51_03090.
  [Dihydrolipoyllysine-residue succinyltransferase] S-glutaryldihydrolipoyllysine => Glutaryl-CoA. Glutaryl-CoA + Enzyme N6-(dihydrolipoyl)lysine <=> CoA + [Dihydrolipoyllysine-residue succinyltransferase] S-glutaryldihydrolipoyllysine (R02571, EC 2.3.1.61). Catalysed by 2-oxoglutarate dehydrogenase E2 component (dihydrolipoamide succinyltransferase): HUW51_04100, odhB (HUW51_12795).
  Enzyme N6-(dihydrolipoyl)lysine => Enzyme N6-(lipoyl)lysine. Enzyme N6-(dihydrolipoyl)lysine + NAD+ <=> Enzyme N6-(lipoyl)lysine + NADH + H+ (R07618, EC 1.8.1.4). Catalysed by dihydrolipoyl dehydrogenase: lpdA (HUW51_02295), lpdA (HUW51_12785).
